Polyketide sugar unit biosynthesis - Pseudomonas taiwanensis
KEGG pathway ptai00523
Organism: Pseudomonas taiwanensis (Prokaryotes > Bacteria > other Gammaproteobacteria > Pseudomonas)
Genes are placed on KEGG's reference pathway by orthology. The organism may not use every step.
Class: Metabolism > Metabolism of terpenoids and polyketides

[dTDP-L-Rha biosynthesis, Glc-1P => dTDP-L-Rha (module M00793, complete in this genome)]
Step 1: D-Glucose 1-phosphate => dTDP-glucose. dTTP + D-Glucose 1-phosphate <=> Diphosphate + dTDP-glucose (R02328, EC 2.7.7.24). Catalysed by glucose-1-phosphate thymidylyltransferase: rfbA (ICN73_13175).
Step 2: dTDP-glucose => dTDP-4-oxo-6-deoxy-D-glucose. dTDP-glucose <=> dTDP-4-oxo-6-deoxy-D-glucose + H2O (R06513, EC 4.2.1.46). Catalysed by dTDP-glucose 4,6-dehydratase: rfbB (ICN73_13185).
Step 3: dTDP-4-oxo-6-deoxy-D-glucose <=> dTDP-4-dehydro-beta-L-rhamnose (R06514, EC 5.1.3.13). Catalysed by dTDP-4-dehydrorhamnose 3,5-epimerase: rfbC (ICN73_05280), rfbC (ICN73_13170).
Step 4: dTDP-4-dehydro-beta-L-rhamnose => dTDP-L-rhamnose. dTDP-L-rhamnose + NADP+ <=> dTDP-4-dehydro-beta-L-rhamnose + NADPH + H+ (R02777, EC 1.1.1.133). Catalysed by dTDP-4-dehydrorhamnose reductase: ICN73_03975, rfbD (ICN73_13180).

[Modules complete in this genome]
dTDP-L-Rha biosynthesis, Glc-1P => dTDP-L-Rha (M00793)
